Clusters of the STRING functional association network
Organism: Priestia endophytica

Mixed, incl. Pilus assembly, and Cell morphogenesis: BEH_20590, minC, BEH_20600, BEH_20605, BEH_20610, BEH_20615, BEH_20620, BEH_20625, BEH_20630, BEH_20635, BEH_20640, BEH_20650
Cell morphogenesis, and Cell septum: BEH_20590, minC, BEH_20600, BEH_20605, BEH_20610
Pilus assembly, and G5 domain: BEH_20625, BEH_20630, BEH_20635, BEH_20640, BEH_20650
Mixed, incl. Actin, and MoaB/Mog domain: cinA, BEH_17875, BEH_17880, BEH_17885, BEH_23340
Horizontal gene transfer, and Type II protein secretion system complex: BEH_18255, BEH_19720, BEH_19725, BEH_19730, BEH_19735, BEH_19740, BEH_19745, BEH_19750, BEH_19755, BEH_20190, BEH_20200, BEH_20645, BEH_23075, BEH_23080
Pilin-like, and Prokaryotic N-terminal methylation site: BEH_19725, BEH_19735, BEH_19740, BEH_19745, BEH_19750
Lactate metabolic process: lutA, lutB, lutC, lutA-2, lutB-2, lutC-2
Horizontal gene transfer: BEH_18255, BEH_20190, BEH_20200, BEH_20645, BEH_23075, BEH_23080
Mixed, incl. PDZ domain, and YheA/YmcA-like domain superfamily: BEH_03405, BEH_05055, BEH_05145, BEH_21455, BEH_22920, BEH_22925
Mixed, incl. tRNA modification, and Peptidase U32: BEH_01005, BEH_10950, miaB, BEH_20120, BEH_20125, prmA, BEH_20290, BEH_20295, greA, BEH_20310, BEH_20315, BEH_20320, mltG, BEH_20330, BEH_20335, BEH_20340, BEH_20400, BEH_21440, trmB, BEH_21655, BEH_21665, BEH_21670
Mixed, incl. tRNA modification, and Peptidase U32: BEH_01005, BEH_10950, miaB, BEH_20120, BEH_20125, prmA, BEH_20290, BEH_20295, greA, BEH_20310, BEH_20315, BEH_20320, mltG, BEH_20330, BEH_20335, BEH_20340, BEH_20400
Mixed, incl. Peptidase U32, and tRNA (uracil) methyltransferase activity: BEH_10950, BEH_20290, BEH_20295, greA, BEH_20310, BEH_20315, BEH_20320, mltG, BEH_20330, BEH_20335, BEH_20340, BEH_20400
Mixed, incl. Peptidase U32, and Regulation of DNA-templated transcription, elongation: BEH_20290, BEH_20295, greA, BEH_20310, BEH_20315, BEH_20320, mltG
Methylthiotransferase, and Flagellum site-determining protein YlxH/ Fe-S cluster assembling factor NBP35: BEH_01005, miaB, BEH_20120, BEH_20125, prmA
Mixed, incl. RNA (guanine-N7)-methylation, and Methylglyoxal catabolic process: BEH_21440, trmB, BEH_21655, BEH_21665, BEH_21670
Mostly uncharacterized, incl. K Homology domain, type 1, and Methyltransferase small domain: BEH_00240, BEH_00245, tmk, BEH_00255, BEH_00260, BEH_00270, BEH_00275, BEH_00280, BEH_00285, rsmI, rny
Mixed, incl. Orn/Lys/Arg decarboxylase, C-terminal, and dTTP biosynthetic process: BEH_00240, BEH_00245, tmk, BEH_00255, BEH_00260
Mixed, incl. Endonuclease MutS2, and Protein of unknown function DUF350: BEH_12610, BEH_12620, BEH_12625, BEH_19285, BEH_19290, BEH_20990, BEH_21000, mutS2, BEH_21010, BEH_21015, zapA
Mixed, incl. Endonuclease MutS2, and Protein of unknown function DUF350: BEH_21000, mutS2, BEH_21010, BEH_21015, zapA
Mixed, incl. LytR_cpsA_psr family, and Glycerol metabolic process: BEH_01915, BEH_03275, BEH_03680, BEH_04520, tagU, BEH_17180, BEH_17185, recG, BEH_18375, BEH_18380, BEH_18385, BEH_18390, BEH_18395, BEH_19545, BEH_21620, BEH_21625, BEH_22750, whiA, BEH_22760, BEH_22765, BEH_22770, BEH_22830, ppaX, BEH_22840, lgt, hprK, BEH_22855, BEH_22860, BEH_22865, BEH_22870, BEH_22900, BEH_23085, BEH_23100, BEH_23105
Mixed, incl. LytR_cpsA_psr family, and Glycerol metabolic process: BEH_01915, BEH_03275, BEH_03680, BEH_04520, tagU, BEH_17180, BEH_17185, recG, BEH_18375, BEH_18380, BEH_18385, BEH_18390, BEH_18395, BEH_19545, BEH_21620, BEH_21625, BEH_23085, BEH_23100, BEH_23105
Mixed, incl. DegV, and Alkaline shock protein Asp23: BEH_01915, BEH_03680, recG, BEH_18375, BEH_18380, BEH_18385, BEH_18390, BEH_18395, BEH_19545, BEH_21620, BEH_21625, BEH_23085
DegV, and Alkaline shock protein Asp23: BEH_03680, BEH_18390, BEH_18395, BEH_19545, BEH_23085
Choline metabolic process, and Aldehyde dehydrogenase, cysteine active site: gabD, BEH_01175, BEH_03240, BEH_10440, BEH_10635, BEH_12815, BEH_12835, BEH_13950, BEH_14660, BEH_17600, BEH_21770, BEH_23780, BEH_23785
LytR_cpsA_psr family, and Regulation of translational initiation: BEH_03275, BEH_04520, tagU, BEH_23100, BEH_23105
Choline metabolic process, and Alcohol dehydrogenase, zinc-type, conserved site: BEH_10440, BEH_10635, BEH_12815, BEH_12835, BEH_13950
Mixed, incl. PspC domain, and Lipoprotein: BEH_22750, whiA, BEH_22760, BEH_22765, BEH_22770, BEH_22830, ppaX, BEH_22840, lgt, hprK, BEH_22855, BEH_22860, BEH_22865, BEH_22870, BEH_22900
PspC domain, and Protein of unknown function DUF4870: BEH_22855, BEH_22860, BEH_22865, BEH_22870, BEH_22900
Mixed, incl. Regulation of RNA stability, and Phosphotransferase system, HPr serine phosphorylation site: BEH_22750, whiA, BEH_22760, BEH_22765, BEH_22770, hprK
Mixed, incl. Sulfur relay system, and Rhodanese Homology Domain: BEH_01170, moaC, BEH_02520, BEH_02655, BEH_02660, BEH_03030, BEH_03480, BEH_03705, BEH_04155, mobA, BEH_05555, BEH_05560, BEH_05565, BEH_10150, cysI, BEH_10335, cysQ, BEH_10945, BEH_12045, fdhD, BEH_12250, BEH_12255, BEH_12310, BEH_12315, BEH_12320, hmp, BEH_12760, BEH_12765, BEH_12770, BEH_12775, BEH_12780, BEH_12785, BEH_16280, BEH_16285, BEH_16435, lipM, BEH_19655, moaA, BEH_19770, mnmA, BEH_20380, BEH_20385, BEH_20920, BEH_21210, BEH_21240, thiI, BEH_21300, BEH_21520, BEH_21645, cysC, sat, cysH, BEH_22195, BEH_22825, BEH_23585, BEH_24060
Mixed, incl. Sulfur relay system, and Rhodanese Homology Domain: BEH_03480, BEH_10150, cysI, cysQ, BEH_10945, BEH_12760, BEH_12765, BEH_12770, BEH_12775, BEH_12780, BEH_12785, BEH_16435, lipM, BEH_19655, BEH_19770, mnmA, BEH_20380, BEH_20385, BEH_21210, thiI, BEH_21300, BEH_21520, BEH_21645, cysC, sat, cysH, BEH_22195, BEH_22825
Sulfur relay system, and Rhodanese Homology Domain: BEH_10945, BEH_12760, BEH_12765, BEH_12770, BEH_12775, BEH_12780, BEH_12785, BEH_19770, mnmA, BEH_20380, BEH_20385, thiI, BEH_21300, BEH_21520, BEH_21645
TusA-like domain, and Rhodanese Homology Domain: BEH_12760, BEH_12765, BEH_12770, BEH_12775, BEH_12780, BEH_12785
[2Fe-2S] cluster assembly, and THUMP domain: mnmA, BEH_20380, BEH_20385, thiI, BEH_21300
Mixed, incl. Sulfate assimilation, and Flavodoxin-like: BEH_03480, BEH_10150, cysI, cysQ, BEH_16435, BEH_21210, cysC, sat, cysH, BEH_22195, BEH_22825
Sulfate assimilation, and Flavodoxin-like: BEH_10150, cysI, BEH_16435, cysC, sat, cysH
Mixed, incl. Prosthetic group metabolic process, and Nitrogen metabolism: BEH_01170, moaC, BEH_02520, BEH_02655, BEH_02660, BEH_03030, BEH_03705, BEH_04155, mobA, BEH_05555, BEH_05560, BEH_05565, BEH_10335, BEH_12045, fdhD, BEH_12250, BEH_12255, BEH_12310, BEH_12315, BEH_12320, hmp, BEH_16280, BEH_16285, moaA, BEH_20920, BEH_21240, BEH_23585, BEH_24060
Prosthetic group metabolic process, and Molybdate ion transport: BEH_01170, moaC, BEH_03705, mobA, BEH_05555, BEH_05560, BEH_05565, fdhD, BEH_12250, BEH_12255, BEH_12310, BEH_12315, BEH_12320, moaA, BEH_20920, BEH_21240
Prosthetic group metabolic process, and Molybdate ion transport: moaC, BEH_03705, mobA, BEH_05555, BEH_05560, BEH_05565, BEH_12310, BEH_12315, BEH_12320, moaA, BEH_21240
Prosthetic group metabolic process: moaC, BEH_05560, BEH_05565, moaA, BEH_21240
